Organism: [Anoxybacillus] calidus. Proteins placed by automatic annotation (unreviewed entries).

Sub-pathway: S-adenosyl-L-methionine from L-methionine
Step 1 of 1: methionine adenosyltransferase (EC 2.5.1.6). Genes: metK (HNQ85_002099, A0A7W0BXA4)
  L-methionine + ATP + H2O = S-adenosyl-L-methionine + phosphate + diphosphate [RHEA:21080]

Pathway: S-adenosyl-L-methionine biosynthesis (amino-acid biosynthesis) in [Anoxybacillus] calidus.
